Homologous recombination - Anaerostipes rhamnosivorans
KEGG pathway arf03440
Organism: Anaerostipes rhamnosivorans (Prokaryotes > Bacteria > Clostridia > Anaerostipes)
Projected from a reference pathway through KEGG orthologs, so not all of it need apply to this organism.
Class: Genetic Information Processing > Replication and repair

Genes
AR1Y2_2283: Polyribonucleotide nucleotidyltransferase [K00962; EC 2.7.7.8]
AR1Y2_0298: Replicative DNA helicase [SA14-24] [K02314; EC 5.6.2.3]
AR1Y2_1397: DNA primase [K02316; EC 2.7.7.101]
AR1Y2_1436: DNA polymerase I [K02335; EC 2.7.7.7]
AR1Y2_2928: DNA polymerase III alpha subunit [K02337; EC 2.7.7.7]
AR1Y2_0002: DNA polymerase III beta subunit [K02338; EC 2.7.7.7]
AR1Y2_2074: DNA polymerase III delta subunit [K02340; EC 2.7.7.7]
AR1Y2_0085: DNA polymerase III delta prime subunit [K02341; EC 2.7.7.7]
AR1Y2_0461: DNA polymerase III alpha subunit [K02342; EC 2.7.7.7]
AR1Y2_3330: DNA polymerase III subunits gamma and tau [K02343; EC 2.7.7.7]
AR1Y2_1958: DNA topoisomerase III [K03169; EC 5.6.2.1]
AR1Y2_2041: DNA topoisomerase III [K03169; EC 5.6.2.1]
AR1Y2_2091: DNA topoisomerase III [K03169; EC 5.6.2.1]
AR1Y2_2259: Holliday junction DNA helicase RuvB [K03551; EC 5.6.2.4]
AR1Y2_3379: RecD-like DNA helicase YrrC [K03581; EC 3.1.11.5]
AR1Y2_0249: ATP-dependent DNA helicase RecQ [K03654; EC 5.6.2.4]
AR1Y2_2337: ATP-dependent DNA helicase RecG [K03655; EC 5.6.2.4]
AR1Y2_1862: ATP-dependent DNA helicase rep [K03657; EC 5.6.2.4]
AR1Y2_2408: ATP-dependent DNA helicase UvrD/PcrA [K03657; EC 5.6.2.4]
AR1Y2_2419: putative ATP-dependent DNA helicase YjcD [K03657; EC 5.6.2.4]
AR1Y2_1819: DNA polymerase III alpha subunit [K03763; EC 2.7.7.7]
AR1Y2_2553: Helicase PriA essential for oriC/DnaA-independent DNA replication [K04066; EC 5.6.2.4]
AR1Y2_1218: ATP-dependent nuclease, subunit A [K16898; EC 5.6.2.4, 3.1.-.-]
AR1Y2_1217: ATP-dependent nuclease, subunit B [K16899; EC 5.6.2.4, 3.1.-.-]
